Oxidative phosphorylation - Streptomyces albidicamelliae
KEGG pathway sabd00190
Organism: Streptomyces albidicamelliae (Prokaryotes > Bacteria > Actinomycetota > Streptomyces)
Genes are placed on KEGG's reference pathway by orthology. The organism may not use every step.
Only part of this genome's gene assignments is listed here.
Class: Metabolism > Energy metabolism

## Reactions
* Succinate + Quinone => Fumarate + Hydroquinone. Quinone + Succinate <=> Hydroquinone + Fumarate (R02164, EC 1.3.5.1). Catalysed by succinate dehydrogenase iron-sulfur subunit: N8I86_24525.
* Ubiquinone + NADH + H+ => Ubiquinol + NAD+. Ubiquinone + NADH + H+ + 4 H+ <=> Ubiquinol + NAD+ + 4 H+ (R11945, EC 7.1.1.2). Catalysed by NADH-quinone oxidoreductase subunit D: N8I86_17465; NADH-quinone oxidoreductase subunit E: nuoE (N8I86_17460); NADH-quinone oxidoreductase subunit F: nuoF (N8I86_17455); NADH-quinone oxidoreductase subunit K: nuoK (N8I86_17245), nuoK (N8I86_17430).

## Other genes on the map
* atpB (N8I86_25855): F-type H+-transporting ATPase subunit a [K02108]
* atpE (N8I86_25860): F-type H+-transporting ATPase subunit c [K02110]
* atpA (N8I86_25875): F-type H+/Na+-transporting ATPase subunit alpha [K02111; EC 7.1.2.2, 7.2.2.1]
* atpD (N8I86_25885): F-type H+/Na+-transporting ATPase subunit beta [K02112; EC 7.1.2.2, 7.2.2.1]
* ctaD (N8I86_02970): cytochrome c oxidase subunit I [K02274; EC 7.1.1.9]
* ctaD (N8I86_12020): cytochrome c oxidase subunit I [K02274; EC 7.1.1.9]
* ctaD (N8I86_33265): cytochrome c oxidase subunit I [K02274; EC 7.1.1.9]
* ctaD (N8I86_33400): cytochrome c oxidase subunit I [K02274; EC 7.1.1.9]
* coxB (N8I86_12025): cytochrome c oxidase subunit II [K02275; EC 7.1.1.9]
* N8I86_11990: Rieske (2Fe-2S) protein [K03890; EC 7.1.1.8]
* ppk2 (N8I86_01340): polyphosphate kinase [K22468; EC 2.7.4.34]

## Modules complete in this genome
* NADH:quinone oxidoreductase, prokaryotes (M00144)
* Succinate dehydrogenase, prokaryotes (M00149)
* Cytochrome bc1 complex respiratory unit (M00151)
* Cytochrome c oxidase, prokaryotes (M00155)
* F-type ATPase, prokaryotes and chloroplasts (M00157)
